AGORA2 Lactobacillus fermentum F 6: genome-scale metabolic model of Lactobacillus fermentum F 6 (version 2.01)
AGORA2 reconstructs the metabolism of human-associated microbes: drafts from KBase/ModelSEED refined with the DEMETER pipeline (Heinken et al. 2023, PMID 36658342).

The model has 1412 reactions, 1406 metabolites and 913 genes. Metabolites by compartment: cytoplasm 1263, extracellular 143.
Reactions are grouped by the subsystem they have in other AGORA2 strains.

Subsystems (reactions, genes):
- Glycerophospholipid metabolism: 175, 58
- Exchange/demand reaction: 154, 115
- Transport, extracellular: 142, 76
- Fatty acid synthesis: 108, 6
- Nucleotide interconversion: 59, 49
- Cell wall biosynthesis: 51, 35
- Arginine and proline metabolism: 29, 41
- Xenobiotics metabolism: 27, 29
- Folate metabolism: 26, 24
- Glycolysis/gluconeogenesis: 26, 47
- Methionine and cysteine metabolism: 23, 39
- Fatty acid oxidation: 22, 13
- Pyrimidine synthesis: 21, 18
- Ubiquinone and other terpenoid-quinone biosynthesis: 20, 2
- Pyruvate metabolism: 20, 41
- Pentose phosphate pathway: 20, 33
- Valine, leucine, and isoleucine metabolism: 18, 15
- Peptide metabolism: 18, 2
- Fructose and mannose metabolism: 16, 26
- Flavonoid, isoflavonoid, and polyphenol metabolism: 16, 13
- Respiration: 16, 21
- Glycine, serine, alanine, and threonine metabolism: 15, 29
- Histidine metabolism: 15, 17
- Vitamin B2 metabolism: 14, 20
- Phenylalanine metabolism: 13, 14
- Starch and sucrose metabolism: 13, 7
- Vitamin B6 metabolism: 12, 12
- Vitamin B12 metabolism: 12, 2
- Miscellaneous: 12, 27
- Galactose metabolism: 12, 16
- Pyrimidine catabolism: 11, 12
- Aminosugar metabolism: 11, 13
- Purine synthesis: 11, 17
- NAD metabolism: 11, 14
- CoA synthesis: 10, 9
- Lysine metabolism: 9, 13
- Pentose and glucuronate interconversions: 9, 12
- Urea cycle: 9, 12
- Alanine and aspartate metabolism: 9, 20
- Terpenoid backbone biosynthesis: 9, 8
- Thiamine metabolism: 9, 16
- Propanoate metabolism: 8, 22
- Citric acid cycle: 8, 11
- Tyrosine metabolism: 7, 23
- Squalene and cholesterol synthesis: 7, 14
- Butanoate metabolism: 6, 8
- Heme synthesis: 6, 0
- Glyoxylate and dicarboxylate metabolism: 6, 8
- Purine catabolism: 5, 11
- Sulfur metabolism: 5, 10
- Inositol phosphate metabolism: 5, 3
- Reactions with no subsystem: 5, 3
- Others: 5, 9
- Toluene degradation: 4, 3
- Beta-alanine metabolism: 4, 6
- Nucleotide salvage pathway: 4, 9
- Glutathione metabolism: 4, 10
- N-glycan degradation: 4, 3
- Drug metabolism: 4, 3
- Cholesterol metabolism: 4, 3
- Glutamate metabolism: 4, 6
- Plant polysaccharide degradation: 4, 6
- O-glycan degradation: 4, 1
- Vitamin A metabolism: 4, 13
- Unassigned: 4, 7
- Methane metabolism: 3, 3
- Tryptophan metabolism: 3, 4
- Biotin metabolism: 3, 9
- Sphingolipid metabolism: 3, 2
- Bile acid metabolism: 3, 3
- Fatty acid biosynthesis: 3, 1
- Benzoate degradation: 2, 6
- Zeatin biosynthesis: 2, 2
- Aminobenzoate degradation: 2, 3
- Atrazine degradation: 2, 4
- tRNA Charging: 2, 1
- Geraniol degradation: 2, 3
- Bile acid synthesis: 2, 13
- Selenoamino acid metabolism: 2, 3
- Histone phosphorylation: 2, 4
- Limonene and pinene degradation: 2, 2
- Nucleotide sugar metabolism: 2, 4
- Xylene degradation: 1, 1
- Steroid metabolism: 1, 1
- Nicotine degradation: 1, 1
- Heparan sulfate degradation: 1, 2
- Ascorbate and aldarate metabolism: 1, 2
- Tetrahydrobiopterin metabolism: 1, 1
- Glycosphingolipid metabolism: 1, 1
- Lipopolysaccharide biosynthesis: 1, 2
- Transport: 1, 0
- C5-branched dibasic acid metabolism: 1, 2
- Cyanoamino acid metabolism: 1, 2
- Oxidative phosphorylation: 1, 2
- Lipoate metabolism: 1, 3
- Carbon fixation in photosynthetic organisms: 1, 2
- Isoquinoline alkaloid biosynthesis: 1, 1
- Taurine and hypotaurine metabolism: 1, 2
- ROS detoxification: 1, 3
- CoA catabolism: 1, 1